Lipopolysaccharide biosynthesis in Flavisolibacter tropicus

Class: Bacterial outer membrane biogenesis. Proteins placed by automatic annotation (unreviewed entries).

Member: 3-deoxy-8-phosphooctulonate synthase (EC 2.5.1.55). Genes: SY85_05530 (A0A172TSR2)
  D-arabinose 5-phosphate + phosphoenolpyruvate + H2O = 3-deoxy-alpha-D-manno-2-octulosonate-8-phosphate + phosphate [RHEA:14053]
